2804917.10 (emmamglass/ProbioticsAndWomensHealth): Sulfur metabolism
Organism: Corynebacterium pseudokroppenstedtii
7 reactions and 14 genes.
The model file names no subsystems; reactions are grouped by the subsystem or pathway that their identifiers have in BiGG, VMH, KEGG or MetaCyc, so a group may be only a fragment of its pathway.
Gene identifiers with a prefix, such as pam:PANA_1376, appear to be sequence matches in KEGG and can belong to other species.

1. alkanesulfonate, reduced-FMN:oxygen oxidoreductase (rxn07204_c), EC 1.14.14.5
   Alkanesulfonate + FMNH2 + O2 <-> RCHO + H2O + FMN + Sulfite  (cytosol)
   Genes: pam:PANA_1376 or ckp:ckrop_1423

2. thiosulfate:cyanide sulfurtranserase (rxn01416_c), EC 2.8.1.1
   HCN + H2S2O3 <-> Thiocyanate + H+ + Sulfite  (cytosol)
   Genes: ckp:ckrop_0297 or ckp:ckrop_1541 or ckp:ckrop_0814 or bri:FDF13_08965

3. Phosphoadenylyl-Sulfate Reductase (Thioredoxin) (rxn33736_c), EC 1.8.4.8
   trdrd + 3-phosphoadenylylsulfate <-> Adenosine 3-5-bisphosphate + trdox + H+ + Sulfite  (cytosol)
   Genes: chm:B842_11760 or ckp:ckrop_1692

4. Sulfite Reductase (Ferredoxin) (rxn32796_c), EC 1.8.7.1
   6 H+ + Sulfite + 6 Reducedferredoxin <-> 3 H2O + H2S + 6 Oxidizedferredoxin  (cytosol)
   Genes: ckp:ckrop_1693 or pmx:PERMA_0517

5. thiosulfate:6-decylubiquinone oxidoreductase (rxn04961_c), EC 1.8.5.2
   Decylubiquinone + 2 H2S2O3 <-> Decylubiquinol + Tetrathionate  (cytosol)
   Genes: bcz:BCE33L4096 or plak:A1s21155_01840

6. 3'-Phospho-5'-Adenylyl Sulfate 3'-Phosphohydrolase (rxn33222_c), EC 3.1.3.7
   H2O + 3-phosphoadenylylsulfate -> Phosphate + APS  (cytosol)
   Genes: rcr:NCTC10994_00897 or ckp:ckrop_0462

7. L-Homocysteine Hydrogen-Sulfide-Lyase (Deaminating; 2-Oxobutanoate-Forming) (rxn00949_c), EC 4.4.1.2
   H2O + Homocysteine -> NH3 + H+ + 2-Oxobutyrate + H2S  (cytosol)

Genes: pam:PANA_1376, ckp:ckrop_1423, ckp:ckrop_0297, ckp:ckrop_1541, ckp:ckrop_0814, bri:FDF13_08965, chm:B842_11760, ckp:ckrop_1692, ckp:ckrop_1693, pmx:PERMA_0517, bcz:BCE33L4096, plak:A1s21155_01840, rcr:NCTC10994_00897, ckp:ckrop_0462